Cyanoamino acid metabolism - Desulfomicrobium orale
KEGG pathway doa00460
Organism: Desulfomicrobium orale (Prokaryotes > Bacteria > Thermodesulfobacteriota > Desulfomicrobium)
Derived from the reference map by orthology, which does not show that the pathway is active here.
Class: Metabolism > Metabolism of other amino acids

[Reactions]
* L-Asparagine => L-Aspartate. L-Asparagine + H2O <=> L-Aspartate + Ammonia (R00485, EC 3.5.1.1). Catalysed by L-asparaginase: ansA (AXF15_03110).
* Glycine <=> L-Serine. 5,10-Methylenetetrahydrofolate + Glycine + H2O <=> Tetrahydrofolate + L-Serine (R00945, EC 2.1.2.1). Catalysed by glycine hydroxymethyltransferase: glyA (AXF15_06365).
